# Secondary metabolism > terpenoids > carotenoid biosynthesis > xanthophylls

Organism: Fragaria vesca
Source: MapMan bin assignment (PLAZA 5.0)

Secondary metabolism > terpenoids > carotenoid biosynthesis > xanthophylls > carotenoid hydroxylase activities (5):
FvH4_5g03020, FvH4_6g00890, FvH4_6g17140, FvH4_6g39510, FvH4_7g30220

Secondary metabolism > terpenoids > carotenoid biosynthesis > xanthophylls > violaxanthin de-epoxidase (VDE) (1):
- FvH4_6g01130

Secondary metabolism > terpenoids > carotenoid biosynthesis > xanthophylls > zeaxanthin epoxidase (ZEP) (1):
FvH4_1g16080

Secondary metabolism > terpenoids > carotenoid biosynthesis > xanthophylls > neoxanthin synthase (ABA4) (1):
FvH4_5g20670

Secondary metabolism > terpenoids > carotenoid biosynthesis > xanthophylls > neoxanthin biosynthesis cofactor (NXD1) (1):
- FvH4_4g22830

Identifier: 9.1.6.2
Parent bin: Secondary metabolism > terpenoids > carotenoid biosynthesis
Child terms with annotated genes: Secondary metabolism > terpenoids > carotenoid biosynthesis > xanthophylls > carotenoid hydroxylase activities (5); Secondary metabolism > terpenoids > carotenoid biosynthesis > xanthophylls > violaxanthin de-epoxidase (VDE) (1); Secondary metabolism > terpenoids > carotenoid biosynthesis > xanthophylls > zeaxanthin epoxidase (ZEP) (1); Secondary metabolism > terpenoids > carotenoid biosynthesis > xanthophylls > neoxanthin synthase (ABA4) (1); Secondary metabolism > terpenoids > carotenoid biosynthesis > xanthophylls > neoxanthin biosynthesis cofactor (NXD1) (1)
